Pathway: O-Antigen nucleotide sugar biosynthesis - Klebsiella michiganensis E718
KEGG pathway koe00541
Organism: Klebsiella michiganensis E718 (Prokaryotes > Bacteria > Enterobacteria > Klebsiella)
The steps and any description are KEGG's general ones. This genome's genes are matched to them by orthology.
Class: Metabolism > Glycan biosynthesis and metabolism

The O-antigen is a repetitive glycan polymer with a repeat unit of two to six sugar residues, and comprises the outermost and immunogenic domain of the lipopolysaccharide (map00540). Most of the sugar residues are derived from nucleotide sugars and the genes for their biosynthesis seem to be well conserved among Gram-negative bacterial species. They include UDP-sugars synthesized from Glc-1P via UDP-Glc or from GlcNAc-1P via UDP-GlcNAc, GDP-sugars synthesized from Fru-6P via GDP-Man, and dTDP-sugars and CDP-sugars synthesized from Glc-1P via dTDP-Glc and CDP-Glc, respectively. CMP-sugars are also synthesized from UDP-GlcNAc. The O-antigen nucleotide sugar biosynthesis genes often form gene clusters with glycosyltransferase genes and other processing genes such as for translocation and polymerization.

## Und-P-alpha-L-Ara4N biosynthesis, UDP-Glc => UDP-L-Ara4FN => Und-P-alpha-L-Ara4N (module M00761, complete in this genome)
(1) UDP-glucose => UDP-glucuronate. UDP-glucose + H2O + 2 NAD+ <=> UDP-glucuronate + 2 NADH + 2 H+ (R00286, EC 1.1.1.22). Catalysed by UDPglucose 6-dehydrogenase: A225_3877.
(2) UDP-glucuronate => UDP-L-Ara4O. UDP-glucuronate + NAD+ <=> UDP-L-Ara4O + CO2 + NADH + H+ (R07658, EC 1.1.1.305). Catalysed by UDP-4-amino-4-deoxy-L-arabinose formyltransferase / UDP-glucuronic acid dehydrogenase (UDP-4-keto-hexauronic acid decarboxylating): A225_5481.
(3) UDP-L-Ara4O => UDP-L-Ara4N. UDP-L-Ara4O + L-Glutamate <=> UDP-L-Ara4N + 2-Oxoglutarate (R07659, EC 2.6.1.87). Catalysed by UDP-4-amino-4-deoxy-L-arabinose-oxoglutarate aminotransferase: A225_5483.
(4) UDP-L-Ara4N => UDP-L-Ara4FN. 10-Formyltetrahydrofolate + UDP-L-Ara4N <=> Tetrahydrofolate + UDP-L-Ara4FN (R07660, EC 2.1.2.13). Catalysed by UDP-4-amino-4-deoxy-L-arabinose formyltransferase / UDP-glucuronic acid dehydrogenase (UDP-4-keto-hexauronic acid decarboxylating): A225_5481.
(5) UDP-L-Ara4FN => Undecaprenyl phosphate alpha-L-Ara4FN. UDP-L-Ara4FN + di-trans,poly-cis-Undecaprenyl phosphate <=> Undecaprenyl phosphate alpha-L-Ara4FN + UDP (R07661, EC 2.4.2.53). Catalysed by undecaprenyl-phosphate 4-deoxy-4-formamido-L-arabinose transferase: A225_5482.
(6) Undecaprenyl phosphate alpha-L-Ara4FN => Undecaprenyl phosphate alpha-L-Ara4N. Undecaprenyl phosphate alpha-L-Ara4FN + H2O <=> Undecaprenyl phosphate alpha-L-Ara4N + Formate (R07662, EC 3.5.1.-). Catalysed by undecaprenyl phosphate-alpha-L-ara4FN deformylase: A225_5480.

## ADP-LDmanHep biosynthesis, sedoheptulose-7P => ADP-LDmanHep (module M00064, complete in this genome)
(1) Sedoheptulose 7-phosphate <=> D-glycero-beta-D-manno-Heptose 7-phosphate (R05645, EC 5.3.1.28). Catalysed by D-sedoheptulose 7-phosphate isomerase: A225_1053.
(2) D-glycero-beta-D-manno-Heptose 7-phosphate => D-glycero-beta-D-manno-Heptose 1,7-bisphosphate. ATP + D-glycero-beta-D-manno-Heptose 7-phosphate <=> ADP + D-glycero-beta-D-manno-Heptose 1,7-bisphosphate (R05646, EC 2.7.1.167). Catalysed by D-beta-D-heptose 7-phosphate kinase / D-beta-D-heptose 1-phosphate adenosyltransferase: A225_5058.
(3) D-glycero-beta-D-manno-Heptose 1,7-bisphosphate => D-glycero-beta-D-manno-Heptose 1-phosphate. D-glycero-beta-D-manno-Heptose 1,7-bisphosphate + H2O <=> D-glycero-beta-D-manno-Heptose 1-phosphate + Orthophosphate (R05647, EC 3.1.3.82). Catalysed by D-glycero-D-manno-heptose 1,7-bisphosphate phosphatase: A225_1032.
(4) D-glycero-beta-D-manno-Heptose 1-phosphate => ADP-D-glycero-beta-D-manno-heptose. ATP + D-glycero-beta-D-manno-Heptose 1-phosphate <=> Diphosphate + ADP-D-glycero-beta-D-manno-heptose (R05644, EC 2.7.7.70). Catalysed by D-beta-D-heptose 7-phosphate kinase / D-beta-D-heptose 1-phosphate adenosyltransferase: A225_5058.
(5) ADP-D-glycero-beta-D-manno-heptose <=> ADP-L-glycero-beta-D-manno-heptose (R05176, EC 5.1.3.20). Catalysed by ADP-L-glycero-D-manno-heptose 6-epimerase: A225_5642.

## CMP-KDO biosynthesis, ribulose-5P => CMP-KDO (module M00063, complete in this genome)
(1) D-Ribulose 5-phosphate <=> D-Arabinose 5-phosphate. D-Arabinose 5-phosphate <=> D-Ribulose 5-phosphate (R01530, EC 5.3.1.13). Catalysed by arabinose-5-phosphate isomerase: A225_5215.
(2) D-Arabinose 5-phosphate => 3-Deoxy-D-manno-octulosonate 8-phosphate. 3-Deoxy-D-manno-octulosonate 8-phosphate + Orthophosphate <=> Phosphoenolpyruvate + D-Arabinose 5-phosphate + H2O (R03254, EC 2.5.1.55). Catalysed by 2-dehydro-3-deoxyphosphooctonate aldolase (KDO 8-P synthase): A225_3521.
(3) 3-Deoxy-D-manno-octulosonate 8-phosphate => 3-Deoxy-D-manno-octulosonate. 3-Deoxy-D-manno-octulosonate 8-phosphate + H2O <=> 3-Deoxy-D-manno-octulosonate + Orthophosphate (R03350, EC 3.1.3.45). Catalysed by 3-deoxy-D-manno-octulosonate 8-phosphate phosphatase (KDO 8-P phosphatase): A225_5216.
(4) 3-Deoxy-D-manno-octulosonate => CMP-3-deoxy-D-manno-octulosonate. CTP + 3-Deoxy-D-manno-octulosonate <=> Diphosphate + CMP-3-deoxy-D-manno-octulosonate (R03351, EC 2.7.7.38). Catalysed by 3-deoxy-manno-octulosonate cytidylyltransferase (CMP-KDO synthetase): A225_2047.

## dTDP-L-Rha biosynthesis, Glc-1P => dTDP-L-Rha (module M00793, complete in this genome)
(1) D-Glucose 1-phosphate => dTDP-glucose. dTTP + D-Glucose 1-phosphate <=> Diphosphate + dTDP-glucose (R02328, EC 2.7.7.24). Catalysed by glucose-1-phosphate thymidylyltransferase: A225_3880.
(2) dTDP-glucose => dTDP-4-oxo-6-deoxy-D-glucose. dTDP-glucose <=> dTDP-4-oxo-6-deoxy-D-glucose + H2O (R06513, EC 4.2.1.46). Catalysed by dTDP-glucose 4,6-dehydratase: A225_3881.
(3) dTDP-4-oxo-6-deoxy-D-glucose <=> dTDP-4-dehydro-beta-L-rhamnose (R06514, EC 5.1.3.13). Catalysed by dTDP-4-dehydrorhamnose 3,5-epimerase: A225_3878.
(4) dTDP-4-dehydro-beta-L-rhamnose => dTDP-L-rhamnose. dTDP-L-rhamnose + NADP+ <=> dTDP-4-dehydro-beta-L-rhamnose + NADPH + H+ (R02777, EC 1.1.1.133). Catalysed by dTDP-4-dehydrorhamnose reductase: A225_3879.

## dTDP-D-Fuc4NAc biosynthesis, Glc-1P => dTDP-D-Fuc4NAc (module M01025, complete in this genome)
(1) D-Glucose 1-phosphate => dTDP-glucose. Reaction R02328 (A225_3880), as in step 1 of module M00793.
(2) dTDP-glucose => dTDP-4-oxo-6-deoxy-D-glucose. Reaction R06513 (A225_3881), as in step 2 of module M00793.
(3) dTDP-4-oxo-6-deoxy-D-glucose => dTDP-4-amino-4,6-dideoxy-D-galactose. dTDP-4-amino-4,6-dideoxy-D-galactose + 2-Oxoglutarate <=> dTDP-4-oxo-6-deoxy-D-glucose + L-Glutamate (R04438, EC 2.6.1.59). Catalysed by dTDP-4-amino-4,6-dideoxygalactose transaminase: A225_0159.
(4) dTDP-4-amino-4,6-dideoxy-D-galactose => dTDP-4-acetamido-4,6-dideoxy-alpha-D-galactose. Acetyl-CoA + dTDP-4-amino-4,6-dideoxy-D-galactose <=> CoA + dTDP-4-acetamido-4,6-dideoxy-alpha-D-galactose (R10142, EC 2.3.1.210). Catalysed by dTDP-4-amino-4,6-dideoxy-D-galactose acyltransferase: A225_0158.

## UDP-ManNAcA biosynthesis, UDP-GlcNAc => UDP-ManNAcA (module M01014, complete in this genome)
(1) UDP-N-acetyl-alpha-D-glucosamine <=> UDP-N-acetyl-D-mannosamine (R00420, EC 5.1.3.14). Catalysed by UDP-N-acetylglucosamine 2-epimerase (non-hydrolysing): A225_0156.
(2) UDP-N-acetyl-D-mannosamine => UDP-N-acetyl-D-mannosaminouronate. UDP-N-acetyl-D-mannosamine + 2 NAD+ + H2O <=> UDP-N-acetyl-D-mannosaminouronate + 2 NADH + 2 H+ (R03317, EC 1.1.1.336). Catalysed by UDP-N-acetyl-D-mannosaminuronic acid dehydrogenase: A225_0157.

## GDP-DDmanHep biosynthesis, sedoheptulose-7P => GDP-DDmanHep (module M01028, partly present)
(1) Sedoheptulose 7-phosphate <=> D-glycero-alpha-D-manno-Heptose 7-phosphate (R09769, EC 5.3.1.28). Catalysed by D-sedoheptulose 7-phosphate isomerase: A225_1053.
(2) D-glycero-alpha-D-manno-Heptose 7-phosphate => D-glycero-alpha-D-manno-Heptose 1,7-bisphosphate. Reaction R09770. No gene is listed for this step.
(3) D-glycero-alpha-D-manno-Heptose 1,7-bisphosphate => D-glycero-alpha-D-manno-Heptose 1-phosphate. D-glycero-alpha-D-manno-Heptose 1,7-bisphosphate + H2O <=> D-glycero-alpha-D-manno-Heptose 1-phosphate + Orthophosphate (R09771, EC 3.1.3.83). Catalysed by D-glycero-D-manno-heptose 1,7-bisphosphate phosphatase: A225_1032.
(4) D-glycero-alpha-D-manno-Heptose 1-phosphate => GDP-D-glycero-alpha-D-manno-heptose. Reaction R09772. No gene is listed for this step.

## Further reactions
* N-Acetyl-D-mannosamine => N-Acetyl-D-mannosamine 6-phosphate. ATP + N-Acetyl-D-mannosamine <=> ADP + N-Acetyl-D-mannosamine 6-phosphate (R02705, EC 2.7.1.60). Catalysed by N-acylmannosamine kinase: A225_5232.
* N-Acetylneuraminate => N-Acetyl-D-mannosamine. N-Acetylneuraminate <=> N-Acetyl-D-mannosamine + Pyruvate (R01811, EC 4.1.3.3). Catalysed by N-acetylneuraminate lyase: A225_0628, A225_5236.
* D-Glucose 1-phosphate <=> UDP-glucose. UTP + D-Glucose 1-phosphate <=> Diphosphate + UDP-glucose (R00289, EC 2.7.7.9). Catalysed by UTP--glucose-1-phosphate uridylyltransferase: A225_3494, A225_3897.
* N-Acetyl-alpha-D-glucosamine 1-phosphate => UDP-N-acetyl-alpha-D-glucosamine. UTP + N-Acetyl-alpha-D-glucosamine 1-phosphate <=> Diphosphate + UDP-N-acetyl-alpha-D-glucosamine (R00416, EC 2.7.7.23). Catalysed by bifunctional UDP-N-acetylglucosamine pyrophosphorylase / glucosamine-1-phosphate N-acetyltransferase: A225_5809.

## Compounds on the reference map, across all species
UDP-glucose; UDP-N-acetyl-alpha-D-glucosamine; UDP-alpha-D-galactose; D-Fructose 6-phosphate; GDP-mannose; D-Glucose 1-phosphate; CMP-N-acetylneuraminate; UDP-glucuronate; UDP-N-acetyl-D-galactosamine; N-Acetylneuraminate; D-Mannose 6-phosphate; GDP-L-fucose; CDP-glucose; UDP-D-galacturonate; D-Mannose 1-phosphate; N-Acetyl-D-mannosamine; dTDP-4-dehydro-beta-L-rhamnose; dTDP-glucose; UDP-N-acetyl-D-mannosamine; CDP-4-dehydro-6-deoxy-D-glucose; GDP-4-dehydro-6-deoxy-D-mannose; CDP-abequose; UDP-L-iduronate; GDP-6-deoxy-D-talose; GDP-6-deoxy-D-mannose; dTDP-6-deoxy-beta-L-talose; dTDP-L-rhamnose; CDP-3,6-dideoxy-D-glucose; CDP-3,6-dideoxy-D-mannose; UDP-alpha-D-galactofuranose; dTDP-4-amino-4,6-dideoxy-D-glucose; CDP-4-dehydro-3,6-dideoxy-D-glucose; dTDP-4-amino-4,6-dideoxy-D-galactose; N-Acetyl-alpha-D-glucosamine 1-phosphate; UDP-N-acetyl-2-amino-2-deoxy-D-glucuronate; UDP-2-acetamido-4-dehydro-2,6-dideoxyglucose; UDP-2-acetamido-4-amino-2,4,6-trideoxy-alpha-D-glucose; dTDP-4-acetamido-4,6-dideoxy-D-glucose; UDP-N-acetyl-D-mannosaminouronate; dTDP-D-fucose; dTDP-4-oxo-6-deoxy-D-glucose; dTDP-3-oxo-6-deoxy-D-glucose; dTDP-3-amino-3,6-dideoxy-D-glucose; UDP-N-acetyl-D-galactosaminuronic acid; CDP-4-dehydro-3,6-dideoxy-D-glucose epimer; CDP-ascarylose; UDP-2,3-diacetamido-2,3-dideoxy-alpha-D-glucuronate; UDP-2,3-diacetamido-2,3-dideoxy-alpha-D-mannuronate; UDP-2-acetamido-2,6-dideoxy-beta-L-arabino-hexos-4-ulose; dTDP-3-amino-3,6-dideoxy-alpha-D-galactopyranose; dTDP-3-dehydro-6-deoxy-alpha-D-galactopyranose; UDP-4-amino-4,6-dideoxy-N-acetyl-beta-L-altrosamine; UDP-2,4-bis(acetamido)-2,4,6-trideoxy-beta-L-altropyranose; 2,4-Bis(acetamido)-2,4,6-trideoxy-beta-L-altropyranose; Pseudaminic acid; CMP-pseudaminic acid; dTDP-3-acetamido-3,6-dideoxy-alpha-D-galactopyranose; UDP-2-acetamido-3-amino-2,3-dideoxy-alpha-D-glucuronate; UDP-2-acetamido-2-deoxy-alpha-D-ribo-hex-3-uluronate; dTDP-4-acetamido-4,6-dideoxy-alpha-D-galactose; GDP-4-dehydro-3,6-dideoxy-alpha-D-mannose; GDP-beta-L-colitose; GDP-4-amino-4,6-dideoxy-alpha-D-mannose; GDP-4-acetamido-4,6-dideoxy-alpha-D-mannose; dTDP-alpha-D-fucofuranose; UDP-2-acetamido-2,6-dideoxy-beta-L-talose; UDP-2-acetamido-2,6-dideoxy-beta-L-lyxo-4-hexulose; UDP-N-acetyl-beta-L-fucosamine; UDP-2-acetamido-2-deoxy-alpha-D-galacturonamide; UDP-2,3-dideoxy-2-acetamido-3-acetamidino-alpha-D-mannuronic acid; UDP-2-acetamido-4-(D-alanylamino)-2,4,6-trideoxy-alpha-D-glucopyranose; UDP-2-acetamido-4-(D-alanylamino)-2,4,6-trideoxy-alpha-D-mannopyranose; 2-Acetamido-4-(D-alanylamino)-2,4,6-trideoxy-D-mannopyranose; 5-N-Acetyl-7-N-(D-alanyl)-legionaminic acid; CMP-5-N-acetyl-7-N-(D-alanyl)-legionaminic acid; UDP-2,4-diacetamido-2,4,6-trideoxy-beta-L-idose; UDP-2,4-diacetamido-2,4,6-trideoxy-beta-L-gulose; 2,4-Diacetamido-2,4,6-trideoxy-beta-L-gulose; 5,7-Diacetamido-3,5,7,9-tetradeoxy-L-glycero-D-galacto-non-2-ulosonic acid; CMP-5,7-diacetamido-3,5,7,9-tetradeoxy-L-glycero-D-galacto-non-2-ulosonic acid; dTDP-3-acetamido-3,6-dideoxy-alpha-D-glucose; UDP-2-acetamido-2,6-dideoxy-beta-L-mannose; UDP-2-acetamido-2,6-dideoxy-beta-L-glucose; UDP-2-acetamido-2,6-dideoxy-alpha-D-galactose; UDP-2-acetamido-2,6-dideoxy-alpha-D-glucose; UDP-2,6-dideoxy-2-acetamidino-beta-L-galactose; UDP-4-amino-4,6-dideoxy-N-acetyl-beta-L-idosamine; GDP-N-formyl-alpha-D-perosamine; UDP-2-acetamido-4-amino-2,4,6-trideoxy-D-galactose; UDP-2-acetamido-2-deoxy-L-altruronic acid

## Modules complete in this genome
* CMP-KDO biosynthesis, ribulose-5P => CMP-KDO (M00063)
* ADP-LDmanHep biosynthesis, sedoheptulose-7P => ADP-LDmanHep (M00064)
* Und-P-alpha-L-Ara4N biosynthesis, UDP-Glc => UDP-L-Ara4FN => Und-P-alpha-L-Ara4N (M00761)
* dTDP-L-Rha biosynthesis, Glc-1P => dTDP-L-Rha (M00793)
* UDP-ManNAcA biosynthesis, UDP-GlcNAc => UDP-ManNAcA (M01014)
* dTDP-D-Fuc4NAc biosynthesis, Glc-1P => dTDP-D-Fuc4NAc (M01025)

## Related pathways
* Amino sugar and nucleotide sugar metabolism
